A KEGG organism pathway
Organism: Thermobaculum terrenum (Prokaryotes > Bacteria > Chloroflexota > Thermobaculum)
Derived from the reference map by orthology, which does not show that the pathway is active here.

Genes
* Tter_R0032: tRNA-Met [K14230]
* Tter_R0033: tRNA-Met [K14230]
* Tter_R0045: tRNA-Met [K14230]
* Tter_1750: chaperone protein DnaK [K04043]
* Tter_0563: chaperonin GroEL [K04077; EC 5.6.1.7]
* Tter_2470: chaperonin Cpn60/TCP-1 [K04077; EC 5.6.1.7]

The pathway described above: Integrated stress response (ISR) signaling pathway - Thermobaculum terrenum
KEGG pathway ttr04156
Class: Cellular Processes > Cell growth and death
